EMBL GEMs Leptospira borgpetersenii serovar Hardjo bovis str L550: Exchange and demand reactions
Organism: Leptospira borgpetersenii serovar Hardjo bovis str L550
115 reactions.

Boundary reactions, extracellular space, both ways: (S)-Propane-1,2-diol; D-Glucose; H2O; H+; 2-Phosphoglycolate; L-Leucine; 3-Oxoadipate; L-Alanine; Chloride; L-alanine-D-glutamate-meso-2,6-diaminoheptanedioate-D-alanine; Dextrin; L Arabinitol; Acetoacetate; Acetaldehyde; Acetate; Phosphate; Ammonium; L-Malate; D-Alanyl-D-alanine; L-Asparagine; D-Alanine; Glycine; N-Acetyl-D-glucosamine(anhydrous)N-Acetylmuramic acid; D Arabinose; Fe3+; L-Aspartate; Potassium; L-Proline; Methanol; Butyrate (n-C4:0); Calcium; Choline sulfate; Citrate; Magnesium; Mn2+; Co2+; Zinc; Formate; Oxalate; CO2; Cu2+; O2; L-Glutamate; Decanoate (n-C10:0); D-Serine; Ethanolamine; Ethanol; H2; Fe2+; D-Fructose; Sn-Glycero-3-phosphoethanolamine; Reduced glutathione; D-Gluconate; D-Glucarate; D-Glucuronate; Glycerol 3-phosphate; D-Glyceraldehyde; Glycine betaine; Glycerol; 4-Amino-4-deoxy-L-arabinose modified core oligosaccharide lipid A (G. metallireducens, variant 1); 4-Amino-4-deoxy-L-arabinose modified core oligosaccharide lipid A (G. metallireducens, variant 2); Oxidized glutathione; Hydrogen peroxide; Guanine; Hydrogen sulfide; Hexanesulfonate; 4-Hydroxyphenylacetate; Hypoxanthine; Taurine; L-Isoleucine; Myo-Inositol; KDO(2)-lipid IV(A); KDO(2)-lipid (A); L-Lactate; Maltoheptaose; Two linked disacharide pentapeptide murein units (uncrosslinked, middle of chain); Two disacharide linked murein units, pentapeptide crosslinked tetrapeptide (A2pm->D-ala) (middle of chain); Two disacharide linked murein units, pentapeptide corsslinked tripeptide (A2pm->A2pm) (middle of chain); Three linked disacharide pentapeptide murein units (uncrosslinked, middle of chain); Three disacharide linked murein units (pentapeptide crosslinked tetrapeptide (A2pm->D-ala) tetrapeptide corsslinked tetrapeptide (A2pm->D-ala)) (middle of chain); Melibiose; Molybdate; Undecaprenyl-diphospho-N-acetylmuramoyl-(N-acetylglucosamine)-L-ala-D-glu-meso-2,6-diaminopimeloyl-D-ala-D-ala; Undecaprenyl diphosphate; NMN; Nitrite; N Ribosylnicotinamide C11H15N2O5; Nitrate; Undecaprenyl diphosphate galactose-rhamnose-mannose-abequose-acetyl; Octanoate (n-C8:0); Propionate (n-C3:0); 1-Propanol; Putrescine; Pyruvate; Sulfate; L-Valine; Spermidine; Urea; Salmochelin-S4-Fe-III; Salmochelin-S4; D-Sorbitol; Sulfite; Sulfur; D-tartrate; Toluene; Thiosulfate; Undecaprenyl phosphate; Xanthosine.
Boundary reactions, cytosol, leaves the system: 2-Octaprenyl-6-hydroxyphenol; 4-Hydroxy-benzyl alcohol; 5'-deoxyribose; Heme O; Lipoate (protein bound); Molybdate; Siroheme.